Organism: Alkalihalophilus marmarensis DSM 21297. Proteins placed by automatic annotation (unreviewed entries).

Other members. Genes: A33I_16240 (U6SKV8)

Pathway: acetoin degradation (ketone degradation) in Alkalihalophilus marmarensis DSM 21297.
